GMP biosynthesis in Roseivirga pacifica

Class: Purine metabolism. Proteins placed by automatic annotation (unreviewed entries).

Sub-pathway: GMP from XMP (L-Gln route)
Step 1 of 1: GMP synthase (glutamine-hydrolyzing) (EC 6.3.5.2). Genes: guaA (SAMN05216290_3611, A0A1I0RI56)
  XMP + L-glutamine + ATP + H2O = GMP + L-glutamate + AMP + diphosphate + 2 H(+) [RHEA:11680]
